Cysteine biosynthesis in Salinisphaera LB1

Genome GCF_003177035.1 (Gammaproteobacteria); 7 of 8 orthologous groups present.

- MET3, Sulfate adenylyltransferase small subunit (COG2046; EC 2.7.7.4): SALB1_RS07535 (WP_109995328.1, 396 aa)
  sulfate + ATP + H(+) = adenosine 5'-phosphosulfate + diphosphate
- CysC, Adenylylsulfate kinase (COG0529; EC 2.7.1.25): SALB1_RS16375 (WP_109994817.1, 211 aa)
  adenosine 5'-phosphosulfate + ATP = 3'-phosphoadenylyl sulfate + ADP + H(+)
- CysH, Phosphoadenylyl sulfate (PAPS) reductase (COG0175; EC 1.8.4.8): SALB1_RS00935 (WP_109992149.1, 209 aa)
  [thioredoxin]-disulfide + sulfite + adenosine 3',5'-bisphosphate + 2 H(+) = [thioredoxin]-dithiol + 3'-phosphoadenylyl sulfate
- CysJ, Sulfite reductase alpha subunit (flavoprotein) (COG0369; EC 1.8.1.2): SALB1_RS01950 (WP_109992328.1, 609 aa)
  hydrogen sulfide + 3 NADP(+) + 3 H2O = sulfite + 3 NADPH + 4 H(+)
- CysI, Sulfite reductase beta subunit (hemoprotein) (COG0155; EC 1.8.1.2): SALB1_RS01945 (WP_109992327.1, 584 aa)
  hydrogen sulfide + 3 NADP(+) + 3 H2O = sulfite + 3 NADPH + 4 H(+)
- CysE, Serine acetyltransferase (COG1045; EC 2.3.1.30): SALB1_RS17465 (WP_109995010.1, 243 aa)
  L-serine + acetyl-CoA = O-acetyl-L-serine + CoA
- CysK, Cysteine synthase (COG0031; EC 2.5.1.47): SALB1_RS04955 (WP_109992852.1, 317 aa), SALB1_RS13615 (WP_109994356.1, 298 aa)
  O-acetyl-L-serine + hydrogen sulfide = L-cysteine + acetate
Not found in this genome: CysN (COG2895)
